# Vesicle trafficking > post-Golgi trafficking > vesicle tethering > GARP/EARP complexes > component VPS51/UNH

Organism: Digitaria exilis
Source: MapMan bin assignment (PLAZA 5.0)

Genes assigned to this bin (2):
- Dexi9A01G0009500
- Dexi9B01G0009140

Identifier: 22.3.4.8.1
Parent bin: Vesicle trafficking > post-Golgi trafficking > vesicle tethering > GARP/EARP complexes
